One subsystem of Gut microbiome atlas model msp_1541, a genome-scale metabolic model of unclassified Lachnospiraceae (metagenomic species pangenome msp_1541): 10 reactions.
The model file names no subsystems; reactions are grouped by the subsystem or pathway that their identifiers have in BiGG, VMH, KEGG or MetaCyc, so a group may be only a fragment of its pathway.

- ATP + Toxopyrimidine → ADP + 4-Amino-5-phosphomethyl-2-methylpyrimidine in the cytosol. ATP:4-amino-5-hydroxymethyl-2-methylpyrimidine 5-phosphotransferase (EC 2.7.1.49), no gene assigned.
- ATP + 4-Amino-5-phosphomethyl-2-methylpyrimidine ⇌ ADP + 4-Amino-2-methyl-5-diphosphomethylpyrimidine in the cytosol. ATP:4-amino-2-methyl-5-phosphomethylpyrimidine phosphotransferase (EC 2.7.4.7), no gene assigned.
- H+ + 4-Methyl-5--2-phosphoethyl-thiazole + 4-Amino-2-methyl-5-diphosphomethylpyrimidine ⇌ PPi + Thiamine phosphate in the cytosol. 2-Methyl-4-amino-5-hydroxymethylpyrimidine-diphosphate:4-methyl-5- (EC 2.5.1.3), no gene assigned.
- H2O + Thiamine phosphate → Phosphate + H+ + Thiamin in the cytosol. thiamin phosphatase, extracellular (EC 3.1.3.-, 3.1.3.2), no gene assigned.
- ATP + Thiamin → AMP + TPP in the cytosol. ATP:thiamin pyrophosphotransferase (EC 2.7.6.2), no gene assigned.
- H2O + TPP → Phosphate + H+ + Thiamine phosphate in the cytosol. Thiamin diphosphate phosphohydrolase (EC 3.6.1.15), no gene assigned.
- ATP + TPP ⇌ ADP + Thiamin triphosphate in the cytosol. ATP:thiamin pyrophosphotransferase (EC 2.7.4.15, 2.7.6.2), no gene assigned.
- ATP + 4-Methyl-5--2-hydroxyethyl-thiazole → ADP + 4-Methyl-5--2-phosphoethyl-thiazole in the cytosol. ATP:4-methyl-5-(2-hydroxyethyl)-thiazole 2-phosphotransferase (EC 2.7.1.50), no gene assigned.
- Pyruvate + H+ + Glyceraldehyde3-phosphate → CO2 + 1-deoxy-D-xylulose5-phosphate in the cytosol. 1-Deoxy-D-xylulose-5-phosphate pyruvate-lyase (carboxylating) (EC 2.2.1.7), no gene assigned.
- L-Cysteine + C15811 ⇌ L-Alanine + C15812 in the cytosol. L-cysteine:[ThiI] sulfurtransferase (EC 2.8.1.7), no gene assigned.

Subsystem: Thiamine metabolism